Tricarboxylic acid cycle in Rhynchophorus ferrugineus

Class: Carbohydrate metabolism. Proteins placed by automatic annotation (unreviewed entries).

Sub-pathway: isocitrate from oxaloacetate
Step 1 of 2: citrate synthase (unknown stereospecificity) (EC 2.3.3.16); citrate (Si)-synthase (EC 2.3.3.1). Genes: GWI33_004725 (A0A834IKH4)
  oxaloacetate + acetyl-CoA + H2O = citrate + CoA + H(+) [RHEA:16845]
Step 2 of 2: aconitate hydratase (EC 4.2.1.3). Genes: GWI33_014541 (A0A834I2F4)
  citrate = D-threo-isocitrate [RHEA:10336]

Sub-pathway: succinate from succinyl-CoA (ligase route)
Step 1 of 1: succinate--CoA ligase (ADP-forming) (EC 6.2.1.5); succinate--CoA ligase (GDP-forming) (EC 6.2.1.4). Genes: GWI33_020330 (A0A834HSL1), GWI33_018357 (A0A834I7E5)
  succinate + ATP + CoA = succinyl-CoA + ADP + phosphate [RHEA:17661]
  GTP + succinate + CoA = succinyl-CoA + GDP + phosphate [RHEA:22120]
Step 1 of 1: succinate--CoA ligase (GDP-forming) (EC 6.2.1.4). Genes: GWI33_012939 (A0A834I4E1)
  GTP + succinate + CoA = succinyl-CoA + GDP + phosphate [RHEA:22120]

Sub-pathway: fumarate from succinate (eukaryal route)
Step 1 of 1: succinate dehydrogenase (EC 1.3.5.1). Genes: GWI33_012499 (A0A834I5B5), GWI33_008187 (A0A834MG21), GWI33_008901 (A0A834MJ92), GWI33_012318 (A0A834MN33)
  a quinone + succinate = fumarate + a quinol [RHEA:40523]

Not placed at a step:
Other members. Genes: GWI33_017922 (A0A834HX91), GWI33_017921 (A0A834HXB4)
